L-valine degradation in Nitrobacter winogradskyi Nb-255

Class: Amino-acid degradation. Proteins placed by automatic annotation (unreviewed entries).

Member: 3-hydroxyisobutyrate dehydrogenase (EC 1.1.1.31). Genes: Nwi_2156 (Q3SQN1)
  3-hydroxy-2-methylpropanoate + NAD(+) = 2-methyl-3-oxopropanoate + NADH + H(+) [RHEA:17681]
